urea degradation II

Organism: Zea mays CML69
Source: MaizeGDB_E2P2_CML69 E2P2 pathway table (computationally predicted pathway/genome database)

Reactions in order:
1. 2 H+ + urea + H2O => 2 ammonium + CO2 (EC 3.5.1.5; UREASE-RXN)
   enzyme: urease, encoded by Zm00020ab118800

Genes (1): Zm00020ab118800

Identifier: PWY-5704
Pathway class: Urea Degradation
Evidence in the reference record: computational

Summary (from the reference record of this pathway):
Many organisms possess enzymes for the transformation of urea into ammonia and CO2. and urea carboxylase, respectively. urease catalyzes the ATP independent cleavage of the amide bonds of urea, forming ammonia and CO2 in a single step. Ureases have been described in plants, fungi, and bacteria, and have been extensively characterized. This enzyme is nickel dependent, and a number of accessory proteins are necessary for formation of the active enzyme [PMID 12896998, 17205208]. The enzyme is particularly important for the human pathogen Helicobacter pylori, which uses ammonia production by urease for raising the pH in its microenvironment, as well as for controlling the pH homeostasis within the cell [PMID 17464061]. In that organism, urease accounts for 10–15% of the total protein content of the cell [PMID 9155571]. The other route of urea conversion, catalyzed by urea carboxylase, has been reported for yeast, algae [PMID 5679987, 4556303, 6753831] and some bacteria [PMID 15090492]. It is described in urea degradation I.
